# Glutathione metabolism - Phaeodactylum tricornutum
KEGG pathway pti00480
Organism: Phaeodactylum tricornutum (Eukaryotes > Protists > Stramenopiles > Diatoms)
Projected from a reference pathway through KEGG orthologs, so not all of it need apply to this organism.
Class: Metabolism > Metabolism of other amino acids

[Glutathione biosynthesis, glutamate => glutathione (module M00118, partly present)]
(1) L-Glutamate => gamma-L-Glutamyl-L-cysteine. ATP + L-Glutamate + L-Cysteine <=> ADP + Orthophosphate + gamma-L-Glutamyl-L-cysteine (R00894, EC 6.3.2.2). Catalysed by glutamate---cysteine ligase catalytic subunit: PHATRDRAFT_27240.
(2) gamma-L-Glutamyl-L-cysteine => Glutathione. ATP + gamma-L-Glutamyl-L-cysteine + Glycine <=> ADP + Orthophosphate + Glutathione (R00497, EC 6.3.2.3). Catalysed by glutathione synthase: gshB (PHATR_25876).

[Further reactions]
* 5-Oxoproline => L-Glutamate. ATP + 5-Oxoproline + 2 H2O <=> ADP + Orthophosphate + L-Glutamate (R00251, EC 3.5.2.9). Catalysed by 5-oxoprolinase (ATP-hydrolysing): PHATRDRAFT_42276.
* NADPH + Glutathione disulfide => NADP+ + Glutathione. 2 Glutathione + NADP+ <=> Glutathione disulfide + NADPH + H+ (R00115, EC 1.8.1.7). Catalysed by glutathione reductase (NADPH): Gsr_2 (PHATRDRAFT_35819), Gsr_1 (PHATRDRAFT_49167).
* Glutathione => Glutathione disulfide. Hydrogen peroxide + 2 Glutathione <=> Glutathione disulfide + 2 H2O (R00274, EC 1.11.1.9). Catalysed by glutathione peroxidase: PHATRDRAFT_13005, PHATRDRAFT_48636.
* Glutathione => Cys-Gly + L-Glutamate. Glutathione + H2O <=> Cys-Gly + L-Glutamate (R00494, EC 3.4.19.13). Catalysed by gamma-glutamyltranspeptidase / glutathione hydrolase: PHATRDRAFT_19513, PHATRDRAFT_44775.
* Cys-Gly => Glycine + L-Cysteine. Cys-Gly + H2O <=> L-Cysteine + Glycine (R00899, EC 3.4.11.1, 3.4.11.2). Catalysed by leucyl aminopeptidase: PHATRDRAFT_1884; aminopeptidase N: PHATRDRAFT_29309.
* Glutathione + L-Amino acid => (5-L-Glutamyl)-L-amino acid + Cys-Gly. Glutathione + L-Amino acid <=> Cys-Gly + (5-L-Glutamyl)-L-amino acid (R01262, EC 2.3.2.2). Catalysed by gamma-glutamyltranspeptidase / glutathione hydrolase: PHATRDRAFT_19513, PHATRDRAFT_44775.
* RX + Glutathione => R-S-Glutathione. RX + Glutathione <=> Halide + R-S-Glutathione (R03522, EC 2.5.1.18). Catalysed by glutathione S-transferase: PHATRDRAFT_15214, PHATRDRAFT_34976, PHATR_46880.
* R-S-Glutathione => R-S-Cysteinylglycine + L-Glutamate. R-S-Glutathione + H2O <=> R-S-Cysteinylglycine + L-Glutamate (R03916, EC 2.3.2.2). Catalysed by gamma-glutamyltranspeptidase / glutathione hydrolase: PHATRDRAFT_19513, PHATRDRAFT_44775.
* R-S-Cysteinylglycine => S-Substituted L-cysteine + Glycine. R-S-Cysteinylglycine + H2O <=> S-Substituted L-cysteine + Glycine (R04951, EC 3.4.11.1, 3.4.11.2). Catalysed by leucyl aminopeptidase: PHATRDRAFT_1884; aminopeptidase N: PHATRDRAFT_29309.
* Glutathione => Glutathione disulfide. 2 Glutathione + ROOH <=> Glutathione disulfide + H2O + ROH (R12578, EC 1.11.1.27). Catalysed by peroxiredoxin 6: PHATRDRAFT_50084.
* Tryparedoxin => Tryparedoxin disulfide. 2'-Deoxyribonucleoside diphosphate + Tryparedoxin disulfide + H2O <=> Ribonucleoside diphosphate + Tryparedoxin (R08363, EC 1.17.4.1). Catalysed by ribonucleoside-diphosphate reductase subunit M1: PHATRDRAFT_42726, PHATRDRAFT_45529; ribonucleoside-diphosphate reductase subunit M2: PHATRDRAFT_17523, PHATRDRAFT_39306.
* Trypanothione => Trypanothione disulfide. 2'-Deoxyribonucleoside diphosphate + Trypanothione disulfide + H2O <=> Ribonucleoside diphosphate + Trypanothione (R08364, EC 1.17.4.1). Catalysed by ribonucleoside-diphosphate reductase subunit M1: PHATRDRAFT_42726, PHATRDRAFT_45529; ribonucleoside-diphosphate reductase subunit M2: PHATRDRAFT_17523, PHATRDRAFT_39306.
* NADP+ => NADPH. 6-Phospho-D-gluconate + NADP+ <=> D-Ribulose 5-phosphate + CO2 + NADPH + H+ (R01528, EC 1.1.1.44). Catalysed by 6-phosphogluconate dehydrogenase: 6PGDH (PHATRDRAFT_45333).
* Ascorbate => Dehydroascorbate. Ascorbate + Hydrogen peroxide <=> Dehydroascorbate + 2 H2O (R00644, EC 1.11.1.11). Catalysed by L-ascorbate peroxidase: PHATRDRAFT_13174, PHATRDRAFT_46616, PHATRDRAFT_47395.
* L-Ornithine => Putrescine. L-Ornithine <=> Putrescine + CO2 (R00670, EC 4.1.1.17). Catalysed by ornithine decarboxylase: ODC2 (PHATRDRAFT_12642).
* Putrescine => Spermidine. S-Adenosylmethioninamine + Putrescine <=> 5'-Methylthioadenosine + Spermidine (R01920, EC 2.5.1.16). Catalysed by spermidine synthase: PHATRDRAFT_55177.
* Cadaverine => Aminopropylcadaverine. S-Adenosylmethioninamine + Cadaverine <=> 5'-Methylthioadenosine + Aminopropylcadaverine (R08359, EC 2.5.1.16). Catalysed by spermidine synthase: PHATRDRAFT_55177.
